One subsystem of 16bestgem Pythium ultimum, a genome-scale metabolic model of Globisporangium ultimum: 3 reactions and 2 genes.

1. ATP:acetate phosphotransferase
   propanoate + ATP <-> propanoyl phosphate + ADP  (cytosol)
   Genes: PYU1_T003737

2. RXN-15121
   (2Z)-2-aminobut-2-enoate -> 2-iminobutanoate  (cytosol)

3. RXN-15123
   2-iminobutanoate + H2O + H+ -> 2-oxobutanoate + ammonium  (cytosol)
   Genes: PYU1_T002052

Subsystem: L-threonine degradation I